TRNA-queuosine biosynthesis in Massilia arenae

Class: tRNA modification. Proteins placed by automatic annotation (unreviewed entries).

Member: preQ1 synthase (EC 1.7.1.13). Genes: queF (FVD38_25210, A0A5C7FLK9)
  7-aminomethyl-7-carbaguanine + 2 NADP(+) = 7-cyano-7-carbaguanine + 2 NADPH + 3 H(+) [RHEA:13409]
Member: tRNA-guanosine(34) preQ1 transglycosylase (EC 2.4.2.29). Genes: tgt (FVD38_16040, A0A5C7FU98)
  7-aminomethyl-7-carbaguanine + guanosine(34) in tRNA = 7-aminomethyl-7-carbaguanosine(34) in tRNA + guanine [RHEA:24104]
Member: S-adenosylmethionine:tRNA ribosyltransferase-isomerase (EC 2.4.99.17). Genes: queA (FVD38_16045, A0A5C7G2N9)
  7-aminomethyl-7-carbaguanosine(34) in tRNA + S-adenosyl-L-methionine = epoxyqueuosine(34) in tRNA + adenine + L-methionine + 2 H(+) [RHEA:32155]
Member: epoxyqueuosine reductase (EC 1.17.99.6). Genes: queG (FVD38_02475, A0A5C7G7N5)
  epoxyqueuosine(34) in tRNA + AH2 = queuosine(34) in tRNA + A + H2O [RHEA:32159]
